L-isoleucine biosynthesis in Adhaeribacter arboris

Class: Amino-acid biosynthesis. Proteins placed by automatic annotation (unreviewed entries).

Sub-pathway: 2-oxobutanoate from L-threonine
Step 1 of 1: threonine ammonia-lyase (EC 4.3.1.19). Genes: ilvA (AHMF7605_15880, A0A2T2YH84)
  L-threonine = 2-oxobutanoate + NH4(+) [RHEA:22108]

Sub-pathway: L-isoleucine from 2-oxobutanoate
Step 1 of 4: acetolactate synthase (EC 2.2.1.6). Genes: ilvN (AHMF7605_15890, A0A2T2YH91), ilvB (AHMF7605_15895, A0A2T2YP96)
  2 pyruvate + H(+) = (2S)-2-acetolactate + CO2 [RHEA:25249]
Step 3 of 4: dihydroxy-acid dehydratase (EC 4.2.1.9). Genes: ilvD (AHMF7605_15900, A0A2T2YHD2)
  (2R)-2,3-dihydroxy-3-methylbutanoate = 3-methyl-2-oxobutanoate + H2O [RHEA:24809]
  (2R,3R)-2,3-dihydroxy-3-methylpentanoate = (S)-3-methyl-2-oxopentanoate + H2O [RHEA:27694]
Step 4 of 4: branched-chain-amino-acid transaminase (EC 2.6.1.42). Genes: AHMF7605_22715 (A0A2T2YKS2)
  L-valine + 2-oxoglutarate = 3-methyl-2-oxobutanoate + L-glutamate [RHEA:24813]
  L-leucine + 2-oxoglutarate = 4-methyl-2-oxopentanoate + L-glutamate [RHEA:18321]
  L-isoleucine + 2-oxoglutarate = (S)-3-methyl-2-oxopentanoate + L-glutamate [RHEA:24801]

Not placed at a step:
Other members. Genes: ilvC (AHMF7605_15885, A0A2T2YH76)
